Pathway: Chloroalkane and chloroalkene degradation - Pseudoclavibacter triregionum
KEGG pathway psev00625
Organism: Pseudoclavibacter triregionum (Prokaryotes > Bacteria > Actinomycetota > Pseudoclavibacter)
Genes are placed on KEGG's reference pathway by orthology. The organism may not use every step.
Class: Metabolism > Xenobiotics biodegradation and metabolism

Reactions
- Chloroacetaldehyde => Chloroacetic acid. Chloroacetaldehyde + NAD+ + H2O <=> Chloroacetic acid + NADH + H+ (R05286, EC 1.2.1.3). Catalysed by aldehyde dehydrogenase (NAD+): alkH (USB125703_00239).
- trans-3-Chloro-2-propene-1-ol => trans-3-Chloroallyl aldehyde. trans-3-Chloro-2-propene-1-ol + NAD+ <=> trans-3-Chloroallyl aldehyde + NADH + H+ (R05233, EC 1.1.1.1). Catalysed by alcohol dehydrogenase, propanol-preferring: adh_1 (USB125703_00078), adh_3 (USB125703_01830), adh_4 (USB125703_01964).
- trans-3-Chloroallyl aldehyde => trans-3-Chloroacrylic acid. trans-3-Chloroallyl aldehyde + H2O <=> trans-3-Chloroacrylic acid + 2 H+ (R05237, EC 1.2.1.3). Catalysed by aldehyde dehydrogenase (NAD+): alkH.
- cis-3-Chloro-2-propene-1-ol => cis-3-Chloroallyl aldehyde. cis-3-Chloro-2-propene-1-ol + NAD+ <=> cis-3-Chloroallyl aldehyde + NADH + H+ (R05234, EC 1.1.1.1). Catalysed by alcohol dehydrogenase, propanol-preferring: adh_1, adh_3, adh_4.
- cis-3-Chloroallyl aldehyde => cis-3-Chloroacrylic acid. cis-3-Chloroallyl aldehyde + H2O <=> cis-3-Chloroacrylic acid + 2 H+ (R05238, EC 1.2.1.3). Catalysed by aldehyde dehydrogenase (NAD+): alkH.
